Regulon: SapurV1A.0032s0450 targets
Species: Salix purpurea
Database: PlantRegMap
Method: promoter scan with the factor's binding motif, no further support

Genes with the motif in their promoter (803):
SapurV1A.0010s0300, SapurV1A.2292s0060, SapurV1A.1173s0040, SapurV1A.0023s1000, SapurV1A.0020s0060, SapurV1A.0598s0010, SapurV1A.0271s0020, SapurV1A.0773s0060, SapurV1A.0803s0040, SapurV1A.0552s0050, SapurV1A.0213s0250, SapurV1A.2421s0060, SapurV1A.1523s0050, SapurV1A.0534s0010, SapurV1A.0036s0570, SapurV1A.0261s0280, SapurV1A.1301s0080, SapurV1A.1506s0030, SapurV1A.0598s0060, SapurV1A.0182s0090, SapurV1A.2240s0010, SapurV1A.0092s0380, SapurV1A.0013s0960, SapurV1A.0317s0040, SapurV1A.0431s0010,
SapurV1A.0629s0220, SapurV1A.1105s0100, SapurV1A.0277s0050, SapurV1A.0402s0090, SapurV1A.0593s0070, SapurV1A.0444s0010, SapurV1A.0647s0040, SapurV1A.0332s0130, SapurV1A.2236s0020, SapurV1A.0324s0170, SapurV1A.0135s0160, SapurV1A.1780s0010, SapurV1A.1436s0040, SapurV1A.0064s0200, SapurV1A.0491s0040, SapurV1A.1761s0010, SapurV1A.0463s0160, SapurV1A.0274s0050, SapurV1A.0076s0250, SapurV1A.0791s0130, SapurV1A.1156s0130, SapurV1A.1110s0100, SapurV1A.0216s0260, SapurV1A.0225s0130, SapurV1A.0698s0070,
SapurV1A.1039s0030, SapurV1A.0620s0040, SapurV1A.1617s0060, SapurV1A.0338s0090, SapurV1A.4081s0010, SapurV1A.0519s0130, SapurV1A.0001s1160, SapurV1A.0307s0160, SapurV1A.0448s0080, SapurV1A.0468s0140, SapurV1A.1022s0180, SapurV1A.0684s0030, SapurV1A.0665s0010, SapurV1A.0191s0170, SapurV1A.0952s0030, SapurV1A.0081s0720, SapurV1A.0793s0010, SapurV1A.1573s0070, SapurV1A.1797s0020, SapurV1A.6501s0010, SapurV1A.6841s0010, SapurV1A.0419s0270, SapurV1A.0750s0140, SapurV1A.0243s0460, SapurV1A.2200s0030,
SapurV1A.5233s0010, SapurV1A.3180s0010, SapurV1A.1217s0010, SapurV1A.0361s0260, SapurV1A.0023s0100, SapurV1A.0866s0040, SapurV1A.0166s0390, SapurV1A.2493s0020, SapurV1A.0772s0070, SapurV1A.1412s0070, SapurV1A.0283s0040, SapurV1A.1458s0010, SapurV1A.0662s0190, SapurV1A.1207s0010, SapurV1A.0058s0640, SapurV1A.0243s0150, SapurV1A.0074s0130, SapurV1A.0190s0180, SapurV1A.0354s0050, SapurV1A.3516s0010, SapurV1A.0711s0080, SapurV1A.0588s0040, SapurV1A.0411s0340, SapurV1A.1944s0070, SapurV1A.0580s0030,
SapurV1A.0161s0040, SapurV1A.0004s0350, SapurV1A.0469s0010, SapurV1A.0633s0240, SapurV1A.0686s0010, SapurV1A.1382s0050, SapurV1A.0495s0010, SapurV1A.0305s0130, SapurV1A.0647s0160, SapurV1A.0517s0220, SapurV1A.1342s0110, SapurV1A.1105s0130, SapurV1A.0373s0040, SapurV1A.0184s0180, SapurV1A.0032s0330, SapurV1A.0096s0440, SapurV1A.1085s0050, SapurV1A.0031s0510, SapurV1A.0016s0900, SapurV1A.0205s0060, SapurV1A.0024s0010, SapurV1A.8765s0010, SapurV1A.0060s0330, SapurV1A.1009s0090, SapurV1A.1982s0020,
SapurV1A.0043s0600, SapurV1A.0166s0040, SapurV1A.0027s0480, SapurV1A.0266s0290, SapurV1A.0811s0080, SapurV1A.6877s0010, SapurV1A.0887s0110, SapurV1A.0210s0040, SapurV1A.5331s0010, SapurV1A.1579s0010, SapurV1A.0537s0160, SapurV1A.0284s0050, SapurV1A.0801s0170, SapurV1A.2740s0010, SapurV1A.1081s0110, SapurV1A.2742s0030, SapurV1A.1274s0070, SapurV1A.0159s0300, SapurV1A.0264s0030, SapurV1A.0773s0090, SapurV1A.0168s0040, SapurV1A.0500s0080, SapurV1A.0640s0010, SapurV1A.0134s0360, SapurV1A.0262s0150,
SapurV1A.1190s0030, SapurV1A.0042s0700, SapurV1A.0167s0440, SapurV1A.0487s0170, SapurV1A.0786s0030, SapurV1A.0077s0500, SapurV1A.0006s1180, SapurV1A.0507s0020, SapurV1A.0463s0140, SapurV1A.1028s0030, SapurV1A.0060s0220, SapurV1A.0501s0060, SapurV1A.0494s0120, SapurV1A.0140s0290, SapurV1A.0003s0700, SapurV1A.0158s0370, SapurV1A.0252s0040, SapurV1A.1226s0040, SapurV1A.0447s0060, SapurV1A.3069s0030, SapurV1A.0134s0430, SapurV1A.0001s2320, SapurV1A.0127s0230, SapurV1A.0185s0320, SapurV1A.0041s0160,
SapurV1A.0978s0110, SapurV1A.3578s0010, SapurV1A.0124s0500, SapurV1A.0010s0470, SapurV1A.0075s0080, SapurV1A.0173s0010, SapurV1A.0295s0100, SapurV1A.0170s0080, SapurV1A.0723s0060, SapurV1A.0671s0100, SapurV1A.0139s0080, SapurV1A.0047s0260, SapurV1A.0028s0460, SapurV1A.5766s0010, SapurV1A.0458s0210, SapurV1A.0001s2160, SapurV1A.0476s0190, SapurV1A.0045s0070, SapurV1A.2183s0050, SapurV1A.1335s0040, SapurV1A.0262s0270, SapurV1A.0099s0190, SapurV1A.2754s0010, SapurV1A.0921s0080, SapurV1A.1375s0020,
SapurV1A.0450s0090, SapurV1A.1125s0040, SapurV1A.0509s0080, SapurV1A.2841s0030, SapurV1A.0707s0020, SapurV1A.0039s0380, SapurV1A.0588s0190, SapurV1A.0177s0170, SapurV1A.0715s0060, SapurV1A.0071s0360, SapurV1A.0362s0020, SapurV1A.2292s0040, SapurV1A.0021s0390, SapurV1A.0245s0170, SapurV1A.0009s1350, SapurV1A.1571s0080, SapurV1A.0022s0270, SapurV1A.1165s0030, SapurV1A.1625s0050, SapurV1A.0108s0230, SapurV1A.0587s0010, SapurV1A.0020s0050, SapurV1A.0820s0040, SapurV1A.0020s0090, SapurV1A.0111s0070,
SapurV1A.1073s0040, SapurV1A.0111s0060, SapurV1A.0825s0140, SapurV1A.0948s0110, SapurV1A.0025s0640, SapurV1A.1193s0050, SapurV1A.0544s0250, SapurV1A.1095s0010, SapurV1A.0096s0030, SapurV1A.0001s2960, SapurV1A.0356s0090, SapurV1A.0661s0150, SapurV1A.0002s1250, SapurV1A.0060s0130, SapurV1A.0174s0220, SapurV1A.4008s0010, SapurV1A.0403s0200, SapurV1A.0215s0310, SapurV1A.0243s0260, SapurV1A.0132s0240, SapurV1A.2183s0040, SapurV1A.0022s0700, SapurV1A.0540s0160, SapurV1A.0163s0390, SapurV1A.0035s0870,
SapurV1A.0186s0100, SapurV1A.0034s0380, SapurV1A.0175s0010, SapurV1A.0878s0130, SapurV1A.2229s0010, SapurV1A.1138s0080, SapurV1A.0291s0090, SapurV1A.0007s0530, SapurV1A.0248s0320, SapurV1A.0203s0170, SapurV1A.0274s0010, SapurV1A.0387s0170, SapurV1A.0086s0020, SapurV1A.2621s0020, SapurV1A.4072s0010, SapurV1A.4434s0010, SapurV1A.0061s0600, SapurV1A.0595s0120, SapurV1A.6391s0010, SapurV1A.0140s0010, SapurV1A.1176s0030, SapurV1A.0096s0370, SapurV1A.1196s0070, SapurV1A.2897s0020, SapurV1A.0023s0040,
SapurV1A.1528s0020, SapurV1A.1440s0050, SapurV1A.0215s0030, SapurV1A.1496s0050, SapurV1A.1839s0060, SapurV1A.0199s0030, SapurV1A.0764s0060, SapurV1A.5012s0010, SapurV1A.2011s0020, SapurV1A.0144s0220, SapurV1A.0660s0040, SapurV1A.0034s0060, SapurV1A.0117s0490, SapurV1A.1291s0010, SapurV1A.0489s0060, SapurV1A.0553s0100, SapurV1A.7810s0010, SapurV1A.0346s0020, SapurV1A.0021s0380, SapurV1A.0720s0160, SapurV1A.0876s0020, SapurV1A.1352s0020, SapurV1A.0348s0180, SapurV1A.0053s0100, SapurV1A.0672s0180,
SapurV1A.0137s0100, SapurV1A.1007s0040, SapurV1A.0124s0280, SapurV1A.0125s0620, SapurV1A.0523s0100, SapurV1A.0764s0120, SapurV1A.0756s0070, SapurV1A.0009s1230, SapurV1A.0010s0360, SapurV1A.0449s0230, SapurV1A.1242s0060, SapurV1A.1962s0010, SapurV1A.0266s0220, SapurV1A.0415s0220, SapurV1A.0086s0090, SapurV1A.2664s0040, SapurV1A.0221s0160, SapurV1A.0161s0020, SapurV1A.0366s0110, SapurV1A.1142s0050, SapurV1A.0079s0250, SapurV1A.1289s0020, SapurV1A.0018s0320, SapurV1A.3239s0010, SapurV1A.0494s0130,
SapurV1A.0024s0160, SapurV1A.0348s0120, SapurV1A.0553s0090, SapurV1A.0936s0020, SapurV1A.0039s0710, SapurV1A.0267s0150, SapurV1A.3584s0010, SapurV1A.0550s0140, SapurV1A.0534s0290, SapurV1A.0022s0420, SapurV1A.0068s0550, SapurV1A.1087s0080, SapurV1A.0456s0090, SapurV1A.1521s0010, SapurV1A.0647s0150, SapurV1A.1666s0050, SapurV1A.0537s0010, SapurV1A.0010s0260, SapurV1A.1258s0030, SapurV1A.0122s0560, SapurV1A.0136s0070, SapurV1A.1349s0050, SapurV1A.0909s0120, SapurV1A.0613s0150, SapurV1A.0259s0060,
SapurV1A.0319s0120, SapurV1A.0165s0130, SapurV1A.0344s0260, SapurV1A.0825s0150, SapurV1A.0540s0130, SapurV1A.0108s0200, SapurV1A.7809s0010, SapurV1A.0098s0210, SapurV1A.0919s0070, SapurV1A.0173s0240, SapurV1A.0134s0180, SapurV1A.1463s0020, SapurV1A.0002s1190, SapurV1A.0829s0010, SapurV1A.0044s0280, SapurV1A.0564s0020, SapurV1A.0377s0030, SapurV1A.0389s0250, SapurV1A.0643s0030, SapurV1A.0124s0140, SapurV1A.1383s0130, SapurV1A.0667s0060, SapurV1A.0172s0170, SapurV1A.0423s0120, SapurV1A.0346s0070,
SapurV1A.0330s0180, SapurV1A.3612s0010, SapurV1A.0198s0020, SapurV1A.0707s0080, SapurV1A.1255s0100, SapurV1A.0169s0030, SapurV1A.2290s0020, SapurV1A.0699s0240, SapurV1A.0063s0400, SapurV1A.1253s0040, SapurV1A.0073s0170, SapurV1A.2419s0010, SapurV1A.0021s0600, SapurV1A.0024s0480, SapurV1A.0324s0010, SapurV1A.0518s0270, SapurV1A.6771s0010, SapurV1A.0001s1870, SapurV1A.0684s0040, SapurV1A.0857s0230, SapurV1A.0223s0150, SapurV1A.0093s0210, SapurV1A.0071s0410, SapurV1A.0085s0310, SapurV1A.1595s0050,
SapurV1A.1472s0060, SapurV1A.1477s0030, SapurV1A.2407s0010, SapurV1A.1725s0030, SapurV1A.0048s0100, SapurV1A.0436s0040, SapurV1A.0114s0260, SapurV1A.0570s0020, SapurV1A.2030s0010, SapurV1A.0896s0010, SapurV1A.0829s0080, SapurV1A.2088s0020, SapurV1A.0330s0220, SapurV1A.0060s0660, SapurV1A.0846s0140, SapurV1A.0351s0010, SapurV1A.0048s0730, SapurV1A.0198s0140, SapurV1A.2581s0020, SapurV1A.2970s0020, SapurV1A.1927s0020, SapurV1A.0075s0230, SapurV1A.0509s0020, SapurV1A.1168s0070, SapurV1A.0239s0300,
SapurV1A.1597s0020, SapurV1A.0206s0120, SapurV1A.0037s0220, SapurV1A.0018s0110, SapurV1A.0357s0170, SapurV1A.2421s0040, SapurV1A.0078s0440, SapurV1A.0292s0110, SapurV1A.3951s0020, SapurV1A.0078s0410, SapurV1A.2443s0020, SapurV1A.1001s0060, SapurV1A.3602s0010, SapurV1A.0169s0240, SapurV1A.0707s0110, SapurV1A.0052s0650, SapurV1A.0550s0280, SapurV1A.7792s0020, SapurV1A.0403s0070, SapurV1A.0256s0250, SapurV1A.4377s0010, SapurV1A.0396s0180, SapurV1A.0166s0380, SapurV1A.3011s0030, SapurV1A.3819s0010,
SapurV1A.0985s0060, SapurV1A.0002s1130, SapurV1A.0076s0200, SapurV1A.0277s0170, SapurV1A.0596s0150, SapurV1A.0176s0110, SapurV1A.0774s0070, SapurV1A.1900s0040, SapurV1A.0660s0170, SapurV1A.3765s0010, SapurV1A.0349s0110, SapurV1A.1066s0040, SapurV1A.0011s0500, SapurV1A.0052s0770, SapurV1A.1739s0060, SapurV1A.0339s0150, SapurV1A.0279s0280, SapurV1A.0159s0310, SapurV1A.0002s1230, SapurV1A.0153s0150, SapurV1A.1202s0120, SapurV1A.0008s0140, SapurV1A.0213s0400, SapurV1A.0140s0490, SapurV1A.0088s0250,
SapurV1A.0130s0400, SapurV1A.0289s0330, SapurV1A.0005s1210, SapurV1A.0019s0770, SapurV1A.0154s0220, SapurV1A.1081s0030, SapurV1A.1156s0010, SapurV1A.0006s0410, SapurV1A.0218s0310, SapurV1A.0031s0300, SapurV1A.0846s0210, SapurV1A.0304s0190, SapurV1A.0258s0280, SapurV1A.0036s1180, SapurV1A.0287s0140, SapurV1A.1466s0030, SapurV1A.0163s0290, SapurV1A.0890s0080, SapurV1A.0021s0590, SapurV1A.0573s0250, SapurV1A.0007s0180, SapurV1A.0553s0110, SapurV1A.0515s0010, SapurV1A.0129s0320, SapurV1A.2144s0010,
SapurV1A.0356s0260, SapurV1A.0307s0110, SapurV1A.0746s0090, SapurV1A.2260s0020, SapurV1A.0098s0500, SapurV1A.0185s0020, SapurV1A.2248s0020, SapurV1A.0529s0010, SapurV1A.0043s0300, SapurV1A.1327s0100, SapurV1A.0124s0300, SapurV1A.0140s0070, SapurV1A.0044s0690, SapurV1A.1633s0030, SapurV1A.1212s0010, SapurV1A.1327s0070, SapurV1A.0003s0780, SapurV1A.0718s0100, SapurV1A.0166s0200, SapurV1A.2041s0030, SapurV1A.1327s0020, SapurV1A.0232s0110, SapurV1A.0276s0120, SapurV1A.0388s0220, SapurV1A.0607s0220,
SapurV1A.2815s0020, SapurV1A.0485s0050, SapurV1A.0228s0180, SapurV1A.3962s0010, SapurV1A.0053s0320, SapurV1A.0139s0410, SapurV1A.0058s0270, SapurV1A.1310s0060, SapurV1A.0291s0180, SapurV1A.0075s0070, SapurV1A.1655s0040, SapurV1A.0996s0020, SapurV1A.1194s0010, SapurV1A.1330s0020, SapurV1A.1320s0060, SapurV1A.4021s0020, SapurV1A.0089s0520, SapurV1A.0125s0020, SapurV1A.0024s0890, SapurV1A.0341s0110, SapurV1A.1149s0040, SapurV1A.0311s0290, SapurV1A.6115s0010, SapurV1A.0024s0090, SapurV1A.0111s0290,
SapurV1A.2163s0010, SapurV1A.1694s0020, SapurV1A.0769s0190, SapurV1A.1331s0020, SapurV1A.1043s0020, SapurV1A.0971s0070, SapurV1A.0398s0300, SapurV1A.0505s0030, SapurV1A.0056s0660, SapurV1A.2917s0010, SapurV1A.0172s0180, SapurV1A.3813s0010, SapurV1A.1647s0040, SapurV1A.1318s0030, SapurV1A.0690s0050, SapurV1A.0091s0380, SapurV1A.0072s0650, SapurV1A.0635s0150, SapurV1A.0154s0130, SapurV1A.0775s0030, SapurV1A.0144s0320, SapurV1A.2968s0010, SapurV1A.0317s0060, SapurV1A.0031s0140, SapurV1A.0477s0150,
SapurV1A.0192s0290, SapurV1A.0135s0560, SapurV1A.0500s0300, SapurV1A.3005s0010, SapurV1A.0137s0120, SapurV1A.0273s0040, SapurV1A.0347s0240, SapurV1A.0152s0050, SapurV1A.1308s0040, SapurV1A.0398s0280, SapurV1A.0038s0540, SapurV1A.1550s0020, SapurV1A.0013s0910, SapurV1A.0569s0060, SapurV1A.0456s0150, SapurV1A.0037s0030, SapurV1A.0223s0140, SapurV1A.1781s0040, SapurV1A.0020s0660, SapurV1A.0805s0130, SapurV1A.0691s0070, SapurV1A.0711s0070, SapurV1A.1205s0070, SapurV1A.3018s0010, SapurV1A.0368s0180,
SapurV1A.1496s0020, SapurV1A.0486s0030, SapurV1A.0204s0170, SapurV1A.0269s0270, SapurV1A.2028s0060, SapurV1A.0768s0030, SapurV1A.1374s0030, SapurV1A.0925s0080, SapurV1A.0086s0310, SapurV1A.1617s0090, SapurV1A.0152s0010, SapurV1A.1030s0030, SapurV1A.0520s0070, SapurV1A.0072s0450, SapurV1A.0283s0310, SapurV1A.2121s0010, SapurV1A.0878s0120, SapurV1A.1568s0060, SapurV1A.2368s0060, SapurV1A.1304s0100, SapurV1A.0144s0310, SapurV1A.0995s0060, SapurV1A.0004s1160, SapurV1A.0142s0260, SapurV1A.0001s2180,
SapurV1A.2053s0010, SapurV1A.7879s0010, SapurV1A.1380s0050, SapurV1A.0126s0360, SapurV1A.6247s0010, SapurV1A.1305s0050, SapurV1A.0141s0020, SapurV1A.0688s0010, SapurV1A.1038s0010, SapurV1A.0002s0270, SapurV1A.0855s0100, SapurV1A.0028s0100, SapurV1A.0342s0030, SapurV1A.0224s0120, SapurV1A.0110s0360, SapurV1A.0993s0100, SapurV1A.0463s0150, SapurV1A.0078s0050, SapurV1A.0976s0060, SapurV1A.1846s0010, SapurV1A.1719s0040, SapurV1A.0038s0280, SapurV1A.0728s0230, SapurV1A.0288s0090, SapurV1A.0009s1220,
SapurV1A.0374s0350, SapurV1A.5671s0010, SapurV1A.0006s0510, SapurV1A.0152s0500, SapurV1A.0187s0070, SapurV1A.0791s0020, SapurV1A.0327s0100, SapurV1A.0065s0050, SapurV1A.0062s0400, SapurV1A.0768s0150, SapurV1A.2376s0020, SapurV1A.0047s0150, SapurV1A.0165s0120, SapurV1A.0087s0220, SapurV1A.4598s0010, SapurV1A.0203s0160, SapurV1A.0817s0070, SapurV1A.0468s0300, SapurV1A.1429s0060, SapurV1A.0053s0290, SapurV1A.3643s0010, SapurV1A.2334s0020, SapurV1A.1494s0020, SapurV1A.0967s0020, SapurV1A.0250s0360,
SapurV1A.1070s0030, SapurV1A.1187s0020, SapurV1A.2841s0020, SapurV1A.0293s0030, SapurV1A.0977s0040, SapurV1A.0199s0300, SapurV1A.0074s0160, SapurV1A.0281s0230, SapurV1A.0090s0010, SapurV1A.0243s0410, SapurV1A.0045s0480, SapurV1A.0108s0290, SapurV1A.0550s0180, SapurV1A.4657s0010, SapurV1A.2105s0010, SapurV1A.0470s0020, SapurV1A.1342s0120, SapurV1A.0735s0090, SapurV1A.1239s0010, SapurV1A.0128s0380, SapurV1A.0629s0120, SapurV1A.1020s0020, SapurV1A.0524s0060, SapurV1A.2774s0010, SapurV1A.0764s0020,
SapurV1A.0155s0140, SapurV1A.1095s0020, SapurV1A.0136s0430, SapurV1A.0422s0140, SapurV1A.2019s0010, SapurV1A.0010s0210, SapurV1A.0017s0220, SapurV1A.0288s0140, SapurV1A.0376s0160, SapurV1A.0695s0040, SapurV1A.0264s0370, SapurV1A.1167s0070, SapurV1A.3640s0010, SapurV1A.0080s0310, SapurV1A.0130s0430, SapurV1A.0254s0210, SapurV1A.0774s0060, SapurV1A.0514s0020, SapurV1A.2662s0020, SapurV1A.0021s0970, SapurV1A.0595s0030, SapurV1A.0116s0060, SapurV1A.3081s0020, SapurV1A.0056s0620, SapurV1A.0203s0260,
SapurV1A.0321s0080, SapurV1A.3176s0010, SapurV1A.0417s0370, SapurV1A.1284s0050, SapurV1A.0602s0030, SapurV1A.1723s0030, SapurV1A.3693s0010, SapurV1A.0407s0040, SapurV1A.0025s0020, SapurV1A.0152s0520, SapurV1A.4137s0020, SapurV1A.0752s0130, SapurV1A.1057s0010, SapurV1A.0154s0060, SapurV1A.0957s0140, SapurV1A.0113s0190, SapurV1A.0658s0030, SapurV1A.0596s0220, SapurV1A.5844s0010, SapurV1A.1165s0040, SapurV1A.1182s0010, SapurV1A.2368s0030, SapurV1A.0802s0250, SapurV1A.0203s0040, SapurV1A.0038s0030,
SapurV1A.0306s0360, SapurV1A.4828s0010, SapurV1A.1229s0060, SapurV1A.4140s0010, SapurV1A.0367s0150, SapurV1A.2368s0040, SapurV1A.5977s0010, SapurV1A.1096s0080, SapurV1A.1712s0020, SapurV1A.0105s0220, SapurV1A.0407s0060, SapurV1A.0136s0060, SapurV1A.0075s0010, SapurV1A.0370s0140, SapurV1A.2187s0040, SapurV1A.1159s0040, SapurV1A.0311s0220, SapurV1A.0291s0200, SapurV1A.0004s0880, SapurV1A.0004s1300, SapurV1A.1530s0040, SapurV1A.0148s0060, SapurV1A.0105s0350, SapurV1A.0188s0310, SapurV1A.0250s0260,
SapurV1A.0082s0170, SapurV1A.0023s0820, SapurV1A.0102s0070, SapurV1A.0147s0240, SapurV1A.0083s0520, SapurV1A.1207s0030, SapurV1A.0254s0090, SapurV1A.0001s2170, SapurV1A.0156s0150, SapurV1A.0048s0220, SapurV1A.0658s0050, SapurV1A.1140s0030, SapurV1A.0494s0040, SapurV1A.2443s0040, SapurV1A.0060s0740, SapurV1A.0974s0070, SapurV1A.0266s0280, SapurV1A.0925s0050, SapurV1A.0719s0040, SapurV1A.0017s1010, SapurV1A.0655s0080, SapurV1A.1884s0020, SapurV1A.3672s0020, SapurV1A.2773s0020, SapurV1A.0026s0190,
SapurV1A.0527s0040, SapurV1A.1518s0030, SapurV1A.0721s0040
